A KEGG organism pathway
Organism: Trinickia violacea (Prokaryotes > Bacteria > Betaproteobacteria > Trinickia)
Genes are placed on KEGG's reference pathway by orthology. The organism may not use every step.
Only part of this genome's gene assignments is listed here.

Genes
ligA (FAZ95_09075): DNA ligase (NAD+) [K01972; EC 6.5.1.2]
dnaE (FAZ95_05675): DNA polymerase III subunit alpha [K02337; EC 2.7.7.7]
FAZ95_11155: DNA polymerase III subunit delta' [K02341; EC 2.7.7.7]
dnaQ (FAZ95_14160): DNA polymerase III subunit epsilon [K02342; EC 2.7.7.7]
FAZ95_16535: DNA polymerase III subunit epsilon [K02342; EC 2.7.7.7]
FAZ95_09885: DNA polymerase III subunit gamma/tau [K02343; EC 2.7.7.7]
ssb (FAZ95_02530): single-strand DNA-binding protein [K03111]
mutS (FAZ95_08755): DNA mismatch repair protein MutS [K03555]
mutL (FAZ95_18360): DNA mismatch repair protein MutL [K03572]
FAZ95_37430: exodeoxyribonuclease VII small subunit [K03602; EC 3.1.11.6]
recJ (FAZ95_08610): single-stranded-DNA-specific exonuclease [K07462; EC 3.1.-.-]

Name of this pathway: Mismatch repair - Trinickia violacea
KEGG pathway tvl03430
Class: Genetic Information Processing > Replication and repair
